Subunit: DISC1
Organism: Homo sapiens

Predicted complexes listed under this subunit:
1. DISC1, AP4E1, AP4S1, AP4B1 [hu.MAP3]
2. AP4M1, CLEC4G, TEPSIN, DISC1, AP4E1, AP4S1, AP4B1 [hu.MAP3]